Mureine biosynthesis in Parascardovia denticolens DSM 10105 JCM 12538

Genome GCF_001042675.1 (Actinomycetota); 11 of 11 orthologous groups present.

- MurA, UDP-N-acetylglucosamine enolpyruvyl transferase (COG0766; EC 2.5.1.7): PSDT_RS01340 (WP_006289609.1, 443 aa)
- MurB, UDP-N-acetylmuramate dehydrogenase (COG0812; 1.3.1.98): PSDT_RS06275 (WP_006288776.1, 443 aa)
- MurC, UDP-N-acetylmuramate-alanine ligase (COG0773; EC 6.3.2.8): PSDT_RS03270 (WP_006289383.1, 528 aa)
- MurD, UDP-N-acetylmuramoylalanine-D-glutamate ligase (COG0771; EC 6.3.2.9): PSDT_RS03255 (WP_223293584.1, 494 aa)
- MurE, UDP-N-acetylmuramyl tripeptide synthase (COG0769; EC 6.3.2.13): PSDT_RS03300 (WP_006289377.1, 546 aa), PSDT_RS07275 (WP_006288563.1, 438 aa)
- MurF, UDP-N-acetylmuramyl pentapeptide synthase (COG0770; EC 6.3.2.10): PSDT_RS03245 (WP_006289388.1, 525 aa)
- Rfe, UDP-N-acetylmuramyl pentapeptide phosphotransferase/UDP-N-acetylglucosamine-1-phosphate transferase (COG0472; EC 2.7.8.13): PSDT_RS03250 (WP_006290491.1, 373 aa), PSDT_RS05470 (WP_006288937.1, 387 aa)
- MurG, UDP-N-acetylglucosamine:LPS N-acetylglucosamine transferase (COG0707; EC 2.4.1.227): PSDT_RS03265 (WP_006289384.1, 393 aa)
- MurI, Glutamate racemase (COG0796; EC 5.1.1.3): PSDT_RS06055 (WP_006288823.1, 273 aa)
- DdlA, D-alanine-D-alanine ligase (COG1181; EC 6.3.2.4): PSDT_RS01355 (WP_006289612.1, 400 aa)
- Alr, Alanine racemase (COG0787; EC 5.1.1.1): PSDT_RS03175 (WP_006289407.1, 451 aa)
